Photosynthesis - Sphaerospermopsis kisseleviana
KEGG pathway skv00195
Organism: Sphaerospermopsis kisseleviana (Prokaryotes > Bacteria > Cyanobacteriota > Sphaerospermopsis)
The steps and any description are KEGG's general ones. This genome's genes are matched to them by orthology.
Only part of this genome's gene assignments is listed here.
Class: Metabolism > Energy metabolism

Reactions:
- Plastoquinol + Oxidized plastocyanin => Plastoquinone + Reduced plastocyanin. Plastoquinol + 2 Oxidized plastocyanin + 2 H+ <=> Plastoquinone + 2 Reduced plastocyanin + 4 H+ (R03817, EC 7.1.1.6). Catalysed by cytochrome b6-f complex iron-sulfur subunit: NIES73_08590, NIES73_31310.
- Plastoquinone + H2O => Plastoquinol + Oxygen. 2 H2O + 2 Plastoquinone + 4 hn <=> Oxygen + 2 Plastoquinol (R09503, EC 1.10.3.9). Catalysed by photosystem II P680 reaction center D1 protein: NIES73_15480, NIES73_24150, NIES73_24160; photosystem II P680 reaction center D2 protein: NIES73_08690, NIES73_17500.
- Reduced plastocyanin + Oxidized ferredoxin => Oxidized plastocyanin + Reduced ferredoxin. Reduced plastocyanin + Oxidized ferredoxin + hn <=> Oxidized plastocyanin + Reduced ferredoxin (R09542, EC 1.97.1.12). Catalysed by photosystem I P700 chlorophyll a apoprotein A1: NIES73_03340; photosystem I P700 chlorophyll a apoprotein A2: NIES73_03330; photosystem I iron-sulfur center: NIES73_09520.

Other genes on the map:
- NIES73_46740: ATP synthase F1 subunit alpha [K02111; EC 7.1.2.2, 7.2.2.1]
- NIES73_42280: F0F1 ATP synthase subunit beta [K02112; EC 7.1.2.2, 7.2.2.1]
- NIES73_46730: ATP synthase F1 delta subunit [K02113]
- atpC (NIES73_42270): F-type H+-transporting ATPase subunit epsilon [K02114]
- petD (NIES73_23090): cytochrome b6-f complex subunit 4 [K02637]
- NIES73_27660: 2Fe-2S ferredoxin [K02639]
- NIES73_05580: oxidoreductase FAD\/NAD(P)-binding domain-containing protein [K02641; EC 1.18.1.2]
- NIES73_23520: photosystem II core protein PsbZ [K02724]

Modules complete in this genome:
- F-type ATPase, prokaryotes and chloroplasts (M00157)
- Photosystem II (M00161)
